Carbohydrate-active enzymes of one genome, by CAZy family (locus or protein name [GenBank protein]).
Glycoside Hydrolases (GH) in 34 proteins; GlycosylTransferases (GT) in 16 proteins; Carbohydrate Esterases (CE) in 6 proteins; Carbohydrate-Binding Modules (CBM) in 4 proteins

GH1 (3): H9L01_01150 [QNN61009.1]; H9L01_00405 [QNN60875.1]; H9L01_07155 (AscB) [QNN60144.1]
GH2 (1): H9L01_06555 [QNN60035.1]
GH4 (6): H9L01_05450 [QNN59838.1]; H9L01_00465 [QNN60885.1]; H9L01_00530 [QNN60897.1]; H9L01_10440 [QNN60764.1]; H9L01_04590 [QNN61636.1]; H9L01_09925 [QNN60669.1]
GH8 (1): H9L01_09905 [QNN60665.1]
GH13 (6): H9L01_10590 [QNN60793.1]; H9L01_10610 (fragment) [QNN60797.1]; H9L01_10570 (fragment) [QNN60790.1]; H9L01_10005 [QNN60684.1]; H9L01_10595 [QNN60794.1]; H9L01_05630 [QNN59873.1]
GH18 (1): H9L01_10485 [QNN60773.1]
GH20 (1): H9L01_01205 (fragment) [QNN61020.1]
GH38 (1): H9L01_01155 [QNN61010.1]
GH73 (2): H9L01_00070 [QNN60816.1]; H9L01_10235 [QNN60726.1]
GH77 (1): H9L01_10555 (MalQ) [QNN60787.1]
GH85+CBM32 (1): H9L01_01210 [QNN61021.1]
GH92 (1): H9L01_01170 [QNN61013.1]
GH101 (1): H9L01_04840 [QNN61685.1]
GH112 (1): H9L01_04820 (GnpA) [QNN61681.1]
GH125 (1): H9L01_01160 [QNN61011.1]
GH170 (4): H9L01_07800 [QNN60267.1]; H9L01_04365 [QNN61593.1]; H9L01_06090 [QNN59957.1]; H9L01_07070 [QNN60130.1]
GT4 (7): H9L01_07880 [QNN60283.1]; H9L01_10345 [QNN60747.1]; H9L01_07900 [QNN60287.1]; H9L01_01710 [QNN61105.1]; H9L01_07920 [QNN60291.1]; H9L01_07890 [QNN60285.1]; H9L01_07885 [QNN60284.1]
GT5 (1): H9L01_10605 (GlgA) [QNN60796.1]
GT28 (2): H9L01_08335 (MurG) [QNN60370.1]; H9L01_00375 [QNN60869.1]
GT35 (1): H9L01_10560 (GlgP) [QNN60788.1]
GT51 (2): H9L01_10175 [QNN60714.1]; H9L01_10065 [QNN60694.1]
GT119 (2): H9L01_03010 [QNN61352.1]; H9L01_09145 [QNN60523.1]
GT122 (1): H9L01_07895 [QNN60286.1]
CE4 (2): H9L01_04030 [QNN61531.1]; H9L01_08370 [QNN60377.1]
CE9 (3): H9L01_04600 (NagA) [QNN61638.1]; H9L01_04615 (NagA) [QNN61641.1]; H9L01_05780 (NagA) [QNN59902.1]
CEnc (1): H9L01_00595 [QNN60908.1]
CBM32+GH85 (1): H9L01_00640 [QNN60916.1]
CBM48+GH13 (1): H9L01_10615 (fragment) [QNN60798.1]
CBM50 (1): H9L01_03440 [QNN61434.1]

Together, these records describe Erysipelothrix inopinata DSM 15511.